Organism: Punica granatum
Source: MapMan bin assignment (PLAZA 5.0)

DCMP deaminase (1):
PGR044G0473

Deoxyuridine triphosphatase (1):
PGR031G3519

Deoxyguanidine triphosphatase (2):
PGR083G0239, PGR119G1400

MapMan bin: Nucleotide metabolism > deoxynucleotides > catabolism
Identifier: 6.3.3
Parent bin: Nucleotide metabolism > deoxynucleotides
Child terms with annotated genes: Nucleotide metabolism > deoxynucleotides > catabolism > dCMP deaminase (1); Nucleotide metabolism > deoxynucleotides > catabolism > deoxyuridine triphosphatase (DUT) (1); Nucleotide metabolism > deoxynucleotides > catabolism > deoxyguanidine triphosphatase (VEN4) (2)
